TRNA-queuosine biosynthesis in Mesorhizobium delmotii

Class: tRNA modification. Proteins placed by automatic annotation (unreviewed entries).

Member: preQ1 synthase (EC 1.7.1.13). Genes: queF (BQ8482_70083, A0A2P9AVX8)
  7-aminomethyl-7-carbaguanine + 2 NADP(+) = 7-cyano-7-carbaguanine + 2 NADPH + 3 H(+) [RHEA:13409]
Member: tRNA-guanosine(34) preQ1 transglycosylase (EC 2.4.2.29). Genes: tgt (BQ8482_100098, A0A2P9A9V0)
  7-aminomethyl-7-carbaguanine + guanosine(34) in tRNA = 7-aminomethyl-7-carbaguanosine(34) in tRNA + guanine [RHEA:24104]
Member: S-adenosylmethionine:tRNA ribosyltransferase-isomerase (EC 2.4.99.17). Genes: queA (BQ8482_100097, A0A2P9A9U8)
  7-aminomethyl-7-carbaguanosine(34) in tRNA + S-adenosyl-L-methionine = epoxyqueuosine(34) in tRNA + adenine + L-methionine + 2 H(+) [RHEA:32155]
Member: epoxyqueuosine reductase (EC 1.17.99.6). Genes: queG (BQ8482_110044, A0A2P9AAG7)
  epoxyqueuosine(34) in tRNA + AH2 = queuosine(34) in tRNA + A + H2O [RHEA:32159]
